Klebsiella_quasipneumoniae_IF1SW_B2 (RamanLab/Metabolic-Modelling-of-the-ISS-Microbiome): Lipopolysaccharide Biosynthesis / Recycling
Organism: Klebsiella quasipneumoniae
10 reactions.
The model file names no subsystems; reactions are grouped by the subsystem or pathway that their identifiers have in BiGG, VMH, KEGG or MetaCyc, so a group may be only a fragment of its pathway.

reaction | equation | compartment | EC | gene rule | PMID
LPS heptose kinase I (LPS core synthesis) | heptosyl-heptosyl-kdo2-lipidA + ATP => phospho-heptosyl-heptosyl-kdo2-lipidA + 4 H+ + ADP | cytosol | - | - | -
heptosyltransferase III (LPS core synthesis) | phospho-heptosyl-heptosyl-kdo2-lipidA + ADP-L-glycero-D-manno-heptose => heptosyl-phospho-heptosyl-heptosyl-kdo2-lipidA + ADP | cytosol | - | - | -
LPS heptose kinase II (LPS core synthesis) | heptosyl-phospho-heptosyl-heptosyl-kdo2-lipidA + ATP => H+ + phospho-heptosyl-phospho-heptosyl-heptosyl-kdo2-lipidA + ADP | cytosol | - | - | -
3-deoxy-D-manno-octulosonic acid transferase III (LPS core biosynthesis) | CMP-KDO + phospho-heptosyl-phospho-heptosyl-heptosyl-kdo2-lipidA => CMP + kdo-phospho-heptosyl-phospho-heptosyl-heptosyl-kdo2-lipidA + H+ | cytosol | - | - | -
rhamnosyltransferase I (LPS core biosynthesis) | kdo-phospho-heptosyl-phospho-heptosyl-heptosyl-kdo2-lipidA + 4 H+ + dTDP-rhamnose => dTDP + inner core oligosaccharide lipid A | cytosol | - | - | -
glucosyltransferase I (LPS core synthesis) | inner core oligosaccharide lipid A + UDP-glucose => UDP + glucosyl-inner core oligosaccharide lipid A + 4 H+ | cytosol | - | - | -
galactosyltransferase I (LPS core synthesis) | UDP-glucose + glucosyl-inner core oligosaccharide lipid A => galactosyl-glucosyl-inner core oligosaccharide lipid A + UDP | cytosol | - | - | -
glucosyltransferase II (LPS core synthesis) | galactosyl-glucosyl-inner core oligosaccharide lipid A + UDP-glucose => glucosyl-galactosyl-glucosyl-inner core oligosaccharide lipid A + UDP | cytosol | - | - | -
glucosyltransferase III (LPS core synthesis) | glucosyl-galactosyl-glucosyl-inner core oligosaccharide lipid A + UDP-glucose => UDP + glucosyl-glucosyl-galactosyl-glucosyl-inner core oligosaccharide lipid A | cytosol | - | - | -
heptosyltransferase IV (LPS core synthesis) | glucosyl-glucosyl-galactosyl-glucosyl-inner core oligosaccharide lipid A + ADP-L-glycero-D-manno-heptose => core oligosaccharide lipid A + ADP | cytosol | - | - | -